Phosphate and sulfur in Chitiniphilus shinanonensis DSM 23277
Subsystem of EMBL GEMs Chitiniphilus shinanonensis DSM 23277, a genome-scale metabolic model of Chitiniphilus shinanonensis DSM 23277. It holds 5 reactions and 1 gene.
The model file names no subsystems; reactions are grouped by the subsystem or pathway that their identifiers have in BiGG, VMH, KEGG or MetaCyc, so a group may be only a fragment of its pathway.

1. FMN dependent monooxygenase  ethanesulfonate
   O2 + Ethanesulfonate + Flavin mononucleotide reduced => Acetaldehyde + FMN + H+ + H2O + Sulfite  (cytosol)
   Genes: WP_018747583.1

2. FmnRD dependent monooxygenase  methanesulfonate
   Methanesulfonate + O2 + Flavin mononucleotide reduced => Formaldehyde + FMN + H+ + H2O + Sulfite  (cytosol)
   Genes: WP_018747583.1

3. FMN dependent monooxygenase  butanesulfonate
   O2 + Butanesulfonate + Flavin mononucleotide reduced => Butanal + FMN + H+ + H2O + Sulfite  (cytosol)
   Genes: WP_018747583.1

4. FMN dependent monooxygenase  sulfoacetate
   O2 + Flavin mononucleotide reduced + Sulfoacetate => FMN + Glyoxylate + H+ + H2O + Sulfite  (cytosol)
   Genes: WP_018747583.1

5. FMN dependent monooxygenase  isethionate
   O2 + Flavin mononucleotide reduced + Isethionate => FMN + Glycolaldehyde + H+ + H2O + Sulfite  (cytosol)
   Genes: WP_018747583.1